Lipopolysaccharide biosynthesis in Octadecabacter arcticus 238

Class: Bacterial outer membrane biogenesis. Proteins placed by automatic annotation (unreviewed entries).

Member: 3-deoxy-8-phosphooctulonate synthase (EC 2.5.1.55). Genes: kdsA (OA238_c08430, M9RKX8)
  D-arabinose 5-phosphate + phosphoenolpyruvate + H2O = 3-deoxy-alpha-D-manno-2-octulosonate-8-phosphate + phosphate [RHEA:14053]
